EMBL GEMs Alteromonas lipolytica JW12: Glycerophospholipid metabolism (part 2 of 2)
Organism: Alteromonas lipolytica JW12
191 reactions and 21 genes.
The model file names no subsystems; reactions are grouped by the subsystem or pathway that their identifiers have in BiGG, VMH, KEGG or MetaCyc, so a group may be only a fragment of its pathway.

100. 2-acyl-glycerophospho-glycerol acyltransferase (n-C18:0)
   2-Acyl-sn-glycero-3-phosphoglycerol (n-C18:0) + ATP + Octadecanoate (n-C18:0) → AMP + Phosphatidylglycerol (dioctadecanoyl, n-C18:0) + Diphosphate  (cytosol)
   Genes: WP_070175503.1 or WP_070177400.1

101. Lysophospholipase L2 (2-acylglycerophosphotidate, n-C18:1)
   2-octadec-11-enoyl-sn-glycerol 3-phosphate + H2O → Glycerol 3-phosphate + 2 H+ + Octadecenoate (n-C18:1)  (cytosol)
   Genes: WP_070177630.1

102. 2-acyl-glycerophospho-ethanolamine acyltransferase (n-C18:1)
   2-Acyl-sn-glycero-3-phosphoethanolamine (n-C18:1) + ATP + Octadecenoate (n-C18:1) → AMP + Phosphatidylethanolamine (dioctadec-11-enoyl, n-C18:1) + Diphosphate  (cytosol)
   Genes: WP_070175503.1 or WP_070177400.1

103. 2-acyl-glycerophospho-glycerol acyltransferase (n-C18:1)
   2-Acyl-sn-glycero-3-phosphoglycerol (n-C18:1) + ATP + Octadecenoate (n-C18:1) → AMP + Phosphatidylglycerol (dioctadec-11-enoyl, n-C18:1) + Diphosphate  (cytosol)
   Genes: WP_070175503.1 or WP_070177400.1

104. Lysophospholipase L2 (2-acylglycerophosphoethanolamine, n-C12:0)
   2-Acyl-sn-glycero-3-phosphoethanolamine (n-C12:0) + H2O → Dodecanoate (n-C12:0) + Sn-Glycero-3-phosphoethanolamine + H+  (cytosol)
   Genes: WP_070177630.1

105. Glycerophosphodiester phosphodiesterase (Glycerophosphoethanolamine), EC 3.1.4.46
   Sn-Glycero-3-phosphoethanolamine + H2O → Ethanolamine + Glycerol 3-phosphate + H+  (cytosol)
   Genes: WP_070174945.1 or WP_070177638.1

106. Lysophospholipase L2 (2-acylglycerophosphoethanolamine, n-C14:0)
   2-Acyl-sn-glycero-3-phosphoethanolamine (n-C14:0) + H2O → Sn-Glycero-3-phosphoethanolamine + H+ + Tetradecanoate (n-C14:0)  (cytosol)
   Genes: WP_070177630.1

107. Lysophospholipase L2 (2-acylglycerophosphoethanolamine, n-C14:1)
   2-Acyl-sn-glycero-3-phosphoethanolamine (n-C14:1) + H2O → Sn-Glycero-3-phosphoethanolamine + H+ + Tetradecenoate (n-C14:1)  (cytosol)
   Genes: WP_070177630.1

108. Lysophospholipase L2 (2-acylglycerophosphoethanolamine, n-C16:0), EC 3.1.1.5
   2-Acyl-sn-glycero-3-phosphoethanolamine (n-C16:0) + H2O → Sn-Glycero-3-phosphoethanolamine + H+ + Hexadecanoate (n-C16:0)  (cytosol)
   Genes: WP_070177630.1

109. Lysophospholipase L2 (2-acylglycerophosphoethanolamine, n-C16:1)
   2-Acyl-sn-glycero-3-phosphoethanolamine (n-C16:1) + H2O → Sn-Glycero-3-phosphoethanolamine + H+ + Hexadecenoate (n-C16:1)  (cytosol)
   Genes: WP_070177630.1

110. Lysophospholipase L2 (2-acylglycerophosphoethanolamine, n-C18:0), EC 3.1.1.5
   2-Acyl-sn-glycero-3-phosphoethanolamine (n-C18:0) + H2O → Sn-Glycero-3-phosphoethanolamine + H+ + Octadecanoate (n-C18:0)  (cytosol)
   Genes: WP_070177630.1

111. Lysophospholipase L2 (2-acylglycerophosphoethanolamine, n-C18:1)
   2-Acyl-sn-glycero-3-phosphoethanolamine (n-C18:1) + H2O → Sn-Glycero-3-phosphoethanolamine + H+ + Octadecenoate (n-C18:1)  (cytosol)
   Genes: WP_070177630.1

112. Lysophospholipase L2 (2-acylglycerophosphoglycerol, n-C12:0)
   2-Acyl-sn-glycero-3-phosphoglycerol (n-C12:0) + H2O → Dodecanoate (n-C12:0) + Glycerophosphoglycerol + H+  (cytosol)
   Genes: WP_070177630.1

113. Glycerophosphodiester phosphodiesterase (Glycerophosphoglycerol), EC 3.1.4.46
   Glycerophosphoglycerol + H2O → Glycerol + Glycerol 3-phosphate + H+  (cytosol)
   Genes: WP_070174945.1 or WP_070177638.1

114. Lysophospholipase L2 (2-acylglycerophosphoglycerol, n-C14:0)
   2-Acyl-sn-glycero-3-phosphoglycerol (n-C14:0) + H2O → Glycerophosphoglycerol + H+ + Tetradecanoate (n-C14:0)  (cytosol)
   Genes: WP_070177630.1

115. Lysophospholipase L2 (2-acylglycerophosphoglycerol, n-C14:1)
   2-Acyl-sn-glycero-3-phosphoglycerol (n-C14:1) + H2O → Glycerophosphoglycerol + H+ + Tetradecenoate (n-C14:1)  (cytosol)
   Genes: WP_070177630.1

116. Lysophospholipase L2 (2-acylglycerophosphoglycerol, n-C16:0)
   2-Acyl-sn-glycero-3-phosphoglycerol (n-C16:0) + H2O → Glycerophosphoglycerol + H+ + Hexadecanoate (n-C16:0)  (cytosol)
   Genes: WP_070177630.1

117. Lysophospholipase L2 (2-acylglycerophosphoglycerol, n-C16:1)
   2-Acyl-sn-glycero-3-phosphoglycerol (n-C16:1) + H2O → Glycerophosphoglycerol + H+ + Hexadecenoate (n-C16:1)  (cytosol)
   Genes: WP_070177630.1

118. Lysophospholipase L2 (2-acylglycerophosphoglycerol, n-C18:0)
   2-Acyl-sn-glycero-3-phosphoglycerol (n-C18:0) + H2O → Glycerophosphoglycerol + H+ + Octadecanoate (n-C18:0)  (cytosol)
   Genes: WP_070177630.1

119. Lysophospholipase L2 (2-acylglycerophosphoglycerol, n-C18:1)
   2-Acyl-sn-glycero-3-phosphoglycerol (n-C18:1) + H2O → Glycerophosphoglycerol + H+ + Octadecenoate (n-C18:1)  (cytosol)
   Genes: WP_070177630.1

120. Phosphatidylglycerol phosphate phosphatase (periplasm, n-C14:0), EC 3.1.3.27
   H2O + Phosphatidylglycerophosphate (didodecanoyl, n-C12:0) → Phosphatidylglycerol (didodecanoyl, n-C12:0) + Phosphate  (periplasm)
   Genes: WP_070178023.1

121. Phospholipase A1 (phosphatidylglycerol, n-C12:0) (periplasm)
   H2O + Phosphatidylglycerol (didodecanoyl, n-C12:0) → 2-Acyl-sn-glycero-3-phosphoglycerol (n-C12:0) + Dodecanoate (n-C12:0) + H+  (periplasm)
   Genes: WP_070178085.1

122. Phospholipase A2 (phosphatidylglycerol, n-C12:0) (periplasm)
   H2O + Phosphatidylglycerol (didodecanoyl, n-C12:0) → 1-Acyl-sn-glycero-3-phosphoglycerol (n-C12:0) + Dodecanoate (n-C12:0) + H+  (periplasm)
   Genes: WP_070178085.1

123. Lysophospholipase L1 (2-acylglycerophosphoglycerol, n-C12:0) (periplasm)
   1-Acyl-sn-glycero-3-phosphoglycerol (n-C12:0) + H2O → Dodecanoate (n-C12:0) + Glycerophosphoglycerol + H+  (periplasm)
   Genes: WP_070176543.1

124. Glycerophosphodiester phosphodiesterase (Glycerophosphoglycerol), EC 3.1.4.46
   Glycerophosphoglycerol + H2O → Glycerol + Glycerol 3-phosphate + H+  (periplasm)
   Genes: WP_070174945.1

125. Phosphatidylglycerol phosphate phosphatase (periplasm, n-C14:0)
   H2O + Phosphatidylglycerophosphate (ditetradecanoyl, n-C14:0) → Phosphatidylglycerol (ditetradecanoyl, n-C14:0) + Phosphate  (periplasm)
   Genes: WP_070178023.1

126. Phospholipase A1 (phosphatidylglycerol, n-C14:0) (periplasm)
   H2O + Phosphatidylglycerol (ditetradecanoyl, n-C14:0) → 2-Acyl-sn-glycero-3-phosphoglycerol (n-C14:0) + H+ + Tetradecanoate (n-C14:0)  (periplasm)
   Genes: WP_070178085.1

127. Phospholipase A2 (phosphatidylglycerol, n-C14:0) (periplasm)
   H2O + Phosphatidylglycerol (ditetradecanoyl, n-C14:0) → 1-Acyl-sn-glycero-3-phosphoglycerol (n-C14:0) + H+ + Tetradecanoate (n-C14:0)  (periplasm)
   Genes: WP_070178085.1

128. Lysophospholipase L1 (2-acylglycerophosphoglycerol, n-C14:0) (periplasm)
   1-Acyl-sn-glycero-3-phosphoglycerol (n-C14:0) + H2O → Glycerophosphoglycerol + H+ + Tetradecanoate (n-C14:0)  (periplasm)
   Genes: WP_070176543.1

129. Phosphatidylglycerol phosphate phosphatase (periplasm, n-C14:1)
   H2O + Phosphatidylglycerophosphate (ditetradec-7-enoyl, n-C14:1) → Phosphatidylglycerol (ditetradec-7-enoyl, n-C14:1) + Phosphate  (periplasm)
   Genes: WP_070178023.1

130. Phospholipase A1 (phosphatidylglycerol, n-C14:1) (periplasm)
   H2O + Phosphatidylglycerol (ditetradec-7-enoyl, n-C14:1) → 2-Acyl-sn-glycero-3-phosphoglycerol (n-C14:1) + H+ + Tetradecenoate (n-C14:1)  (periplasm)
   Genes: WP_070178085.1

131. Phospholipase A2 (phosphatidylglycerol, n-C14:1) (periplasm)
   H2O + Phosphatidylglycerol (ditetradec-7-enoyl, n-C14:1) → 1-Acyl-sn-glycero-3-phosphoglycerol (n-C14:1) + H+ + Tetradecenoate (n-C14:1)  (periplasm)
   Genes: WP_070178085.1

132. Lysophospholipase L1 (2-acylglycerophosphoglycerol, n-C14:1) (periplasm)
   1-Acyl-sn-glycero-3-phosphoglycerol (n-C14:1) + H2O → Glycerophosphoglycerol + H+ + Tetradecenoate (n-C14:1)  (periplasm)
   Genes: WP_070176543.1

133. Phosphatidylglycerol phosphate phosphatase (periplasm, n-C16:0), EC 3.1.3.27
   H2O + Phosphatidylglycerophosphate (dihexadecanoyl, n-C16:0) → Phosphatidylglycerol (dihexadecanoyl, n-C16:0) + Phosphate  (periplasm)
   Genes: WP_070178023.1

134. Phospholipase A1 (phosphatidylglycerol, n-C16:0) (periplasm)
   H2O + Phosphatidylglycerol (dihexadecanoyl, n-C16:0) → 2-Acyl-sn-glycero-3-phosphoglycerol (n-C16:0) + H+ + Hexadecanoate (n-C16:0)  (periplasm)
   Genes: WP_070178085.1

135. Phospholipase A2 (phosphatidylglycerol, n-C16:0) (periplasm)
   H2O + Phosphatidylglycerol (dihexadecanoyl, n-C16:0) → 1-Acyl-sn-glycero-3-phosphoglycerol (n-C16:0) + H+ + Hexadecanoate (n-C16:0)  (periplasm)
   Genes: WP_070178085.1

136. Lysophospholipase L1 (2-acylglycerophosphoglycerol, n-C16:0) (periplasm)
   1-Acyl-sn-glycero-3-phosphoglycerol (n-C16:0) + H2O → Glycerophosphoglycerol + H+ + Hexadecanoate (n-C16:0)  (periplasm)
   Genes: WP_070176543.1

137. Phosphatidylglycerol phosphate phosphatase (periplasm, n-C16:1), EC 3.1.3.27
   H2O + Phosphatidylglycerophosphate (dihexadec-9-enoyl, n-C16:1) → Phosphatidylglycerol (dihexadec-9-enoyl, n-C16:1) + Phosphate  (periplasm)
   Genes: WP_070178023.1

138. Phospholipase A1 (phosphatidylglycerol, n-C16:1) (periplasm)
   H2O + Phosphatidylglycerol (dihexadec-9-enoyl, n-C16:1) → 2-Acyl-sn-glycero-3-phosphoglycerol (n-C16:1) + H+ + Hexadecenoate (n-C16:1)  (periplasm)
   Genes: WP_070178085.1

139. Phospholipase A2 (phosphatidylglycerol, n-C16:1) (periplasm)
   H2O + Phosphatidylglycerol (dihexadec-9-enoyl, n-C16:1) → 1-Acyl-sn-glycero-3-phosphoglycerol (n-C16:1) + H+ + Hexadecenoate (n-C16:1)  (periplasm)
   Genes: WP_070178085.1

140. Lysophospholipase L1 (2-acylglycerophosphoglycerol, n-C16:1) (periplasm)
   1-Acyl-sn-glycero-3-phosphoglycerol (n-C16:1) + H2O → Glycerophosphoglycerol + H+ + Hexadecenoate (n-C16:1)  (periplasm)
   Genes: WP_070176543.1

141. Phosphatidylglycerol phosphate phosphatase (periplasm, n-C18:0), EC 3.1.3.27
   H2O + Phosphatidylglycerophosphate (dioctadecanoyl, n-C18:0) → Phosphatidylglycerol (dioctadecanoyl, n-C18:0) + Phosphate  (periplasm)
   Genes: WP_070178023.1

142. Phospholipase A1 (phosphatidylglycerol, n-C18:0) (periplasm)
   H2O + Phosphatidylglycerol (dioctadecanoyl, n-C18:0) → 2-Acyl-sn-glycero-3-phosphoglycerol (n-C18:0) + H+ + Octadecanoate (n-C18:0)  (periplasm)
   Genes: WP_070178085.1

143. Phospholipase A2 (phosphatidylglycerol, n-C18:0) (periplasm)
   H2O + Phosphatidylglycerol (dioctadecanoyl, n-C18:0) → 1-Acyl-sn-glycero-3-phosphoglycerol (n-C18:0) + H+ + Octadecanoate (n-C18:0)  (periplasm)
   Genes: WP_070178085.1

144. Lysophospholipase L1 (2-acylglycerophosphoglycerol, n-C18:0) (periplasm)
   1-Acyl-sn-glycero-3-phosphoglycerol (n-C18:0) + H2O → Glycerophosphoglycerol + H+ + Octadecanoate (n-C18:0)  (periplasm)
   Genes: WP_070176543.1

145. Phosphatidylglycerol phosphate phosphatase (periplasm, n-C18:1), EC 3.1.3.27
   H2O + Phosphatidylglycerophosphate (dioctadec-11-enoyl, n-C18:1) → Phosphatidylglycerol (dioctadec-11-enoyl, n-C18:1) + Phosphate  (periplasm)
   Genes: WP_070178023.1

146. Phospholipase A1 (phosphatidylglycerol, n-C18:1) (periplasm)
   H2O + Phosphatidylglycerol (dioctadec-11-enoyl, n-C18:1) → 2-Acyl-sn-glycero-3-phosphoglycerol (n-C18:1) + H+ + Octadecenoate (n-C18:1)  (periplasm)
   Genes: WP_070178085.1

147. Phospholipase A2 (phosphatidylglycerol, n-C18:1) (periplasm)
   H2O + Phosphatidylglycerol (dioctadec-11-enoyl, n-C18:1) → 1-Acyl-sn-glycero-3-phosphoglycerol (n-C18:1) + H+ + Octadecenoate (n-C18:1)  (periplasm)
   Genes: WP_070178085.1

148. Lysophospholipase L1 (2-acylglycerophosphoglycerol, n-C18:1) (periplasm)
   1-Acyl-sn-glycero-3-phosphoglycerol (n-C18:1) + H2O → Glycerophosphoglycerol + H+ + Octadecenoate (n-C18:1)  (periplasm)
   Genes: WP_070176543.1

149. Phospholipase A1 (phosphatidate, n-C12:0) (periplasm), EC 3.1.1.32
   H2O + 1,2-didodecanoyl-sn-glycerol 3-phosphate → 2-dodecanoyl-sn-glycerol 3-phosphate + Dodecanoate (n-C12:0)  (periplasm)
   Genes: WP_070178085.1

150. Phospholipase A1 (phosphatidate, n-C14:0) (periplasm), EC 3.1.1.32
   H2O + 1,2-ditetradecanoyl-sn-glycerol 3-phosphate → 2-tetradecanoyl-sn-glycerol 3-phosphate + Tetradecanoate (n-C14:0)  (periplasm)
   Genes: WP_070178085.1

151. Phospholipase A1 (phosphatidate, n-C14:1) (periplasm), EC 3.1.1.32
   H2O + 1,2-ditetradec-7-enoyl-sn-glycerol 3-phosphate → 2-tetradec-7-enoyl-sn-glycerol 3-phosphate + Tetradecenoate (n-C14:1)  (periplasm)
   Genes: WP_070178085.1

152. Phospholipase A1 (phosphatidate, n-C16:0) (periplasm), EC 3.1.1.32
   H2O + 1,2-dihexadecanoyl-sn-glycerol 3-phosphate → 2-hexadecanoyl-sn-glycerol 3-phosphate + Hexadecanoate (n-C16:0)  (periplasm)
   Genes: WP_070178085.1

153. Phospholipase A1 (phosphatidate, n-C16:1) (periplasm)
   H2O + 1,2-dihexadec-9-enoyl-sn-glycerol 3-phosphate → 2-hexadec-9-enoyl-sn-glycerol 3-phosphate + Hexadecenoate (n-C16:1)  (periplasm)
   Genes: WP_070178085.1

154. Phospholipase A1 (phosphatidate, n-C18:0) (periplasm), EC 3.1.1.32
   H2O + 1,2-dioctadecanoyl-sn-glycerol 3-phosphate → 2-octadecanoyl-sn-glycerol 3-phosphate + Octadecanoate (n-C18:0)  (periplasm)
   Genes: WP_070178085.1

155. Phospholipase A1 (phosphatidate, n-C18:1) (periplasm)
   H2O + 1,2-dioctadec-11-enoyl-sn-glycerol 3-phosphate → 2-octadec-11-enoyl-sn-glycerol 3-phosphate + Octadecenoate (n-C18:1)  (periplasm)
   Genes: WP_070178085.1

156. Phospholipase A1 (phosphatidylethanolamine, n-C12:0) (periplasm)
   H2O + Phosphatidylethanolamine (didodecanoyl, n-C12:0) → 2-Acyl-sn-glycero-3-phosphoethanolamine (n-C12:0) + Dodecanoate (n-C12:0) + H+  (periplasm)
   Genes: WP_070178085.1

157. Phospholipase A1 (phosphatidylethanolamine, n-C14:0) (periplasm)
   H2O + Phosphatidylethanolamine (ditetradecanoyl, n-C14:0) → 2-Acyl-sn-glycero-3-phosphoethanolamine (n-C14:0) + H+ + Tetradecanoate (n-C14:0)  (periplasm)
   Genes: WP_070178085.1

158. Phospholipase A1 (phosphatidylethanolamine, n-C14:1) (periplasm)
   H2O + Phosphatidylethanolamine (ditetradec-7-enoyl, n-C14:1) → 2-Acyl-sn-glycero-3-phosphoethanolamine (n-C14:1) + H+ + Tetradecenoate (n-C14:1)  (periplasm)
   Genes: WP_070178085.1

159. Phospholipase A1 (phosphatidylethanolamine, n-C16:0) (periplasm), EC 3.1.1.32
   H2O + Phosphatidylethanolamine (dihexadecanoyl, n-C16:0) → 2-Acyl-sn-glycero-3-phosphoethanolamine (n-C16:0) + H+ + Hexadecanoate (n-C16:0)  (periplasm)
   Genes: WP_070178085.1

160. Phospholipase A1 (phosphatidylethanolamine, n-C16:1) (periplasm)
   H2O + Phosphatidylethanolamine (dihexadec-9enoyl, n-C16:1) → 2-Acyl-sn-glycero-3-phosphoethanolamine (n-C16:1) + H+ + Hexadecenoate (n-C16:1)  (periplasm)
   Genes: WP_070178085.1

161. Phospholipase A1 (phosphatidylethanolamine, n-C18:0) (periplasm), EC 3.1.1.32
   H2O + Phosphatidylethanolamine (dioctadecanoyl, n-C18:0) → 2-Acyl-sn-glycero-3-phosphoethanolamine (n-C18:0) + H+ + Octadecanoate (n-C18:0)  (periplasm)
   Genes: WP_070178085.1

162. Phospholipase A1 (phosphatidylethanolamine, n-C18:1) (periplasm)
   H2O + Phosphatidylethanolamine (dioctadec-11-enoyl, n-C18:1) → 2-Acyl-sn-glycero-3-phosphoethanolamine (n-C18:1) + H+ + Octadecenoate (n-C18:1)  (periplasm)
   Genes: WP_070178085.1

163. Phospholipase A2 (phosphatidate, n-C12:0) (periplasm), EC 3.1.1.4
   H2O + 1,2-didodecanoyl-sn-glycerol 3-phosphate → 1-dodecanoyl-sn-glycerol 3-phosphate + Dodecanoate (n-C12:0) + H+  (periplasm)
   Genes: WP_070178085.1

164. Lysophospholipase L1 (2-acylglycerophosphotidate, n-C12:0) (periplasm), EC 3.1.1.5
   1-dodecanoyl-sn-glycerol 3-phosphate + H2O → Dodecanoate (n-C12:0) + Glycerol 3-phosphate + H+  (periplasm)
   Genes: WP_070176543.1

165. Phospholipase A2 (phosphatidate, n-C14:0) (periplasm), EC 3.1.1.4
   H2O + 1,2-ditetradecanoyl-sn-glycerol 3-phosphate → 1-tetradecanoyl-sn-glycerol 3-phosphate + H+ + Tetradecanoate (n-C14:0)  (periplasm)
   Genes: WP_070178085.1

166. Lysophospholipase L1 (2-acylglycerophosphotidate, n-C14:0) (periplasm), EC 3.1.1.5
   1-tetradecanoyl-sn-glycerol 3-phosphate + H2O → Glycerol 3-phosphate + H+ + Tetradecanoate (n-C14:0)  (periplasm)
   Genes: WP_070176543.1

167. Phospholipase A2 (phosphatidate, n-C14:1) (periplasm), EC 3.1.1.4
   H2O + 1,2-ditetradec-7-enoyl-sn-glycerol 3-phosphate → 1-tetradec-7-enoyl-sn-glycerol 3-phosphate + H+ + Tetradecenoate (n-C14:1)  (periplasm)
   Genes: WP_070178085.1

168. Lysophospholipase L1 (2-acylglycerophosphotidate, n-C14:1) (periplasm), EC 3.1.1.5
   1-tetradec-7-enoyl-sn-glycerol 3-phosphate + H2O → Glycerol 3-phosphate + H+ + Tetradecenoate (n-C14:1)  (periplasm)
   Genes: WP_070176543.1

169. Phospholipase A2 (phosphatidate, n-C16:0) (periplasm), EC 3.1.1.4
   H2O + 1,2-dihexadecanoyl-sn-glycerol 3-phosphate → 1-hexadecanoyl-sn-glycerol 3-phosphate + H+ + Hexadecanoate (n-C16:0)  (periplasm)
   Genes: WP_070178085.1

170. Lysophospholipase L1 (2-acylglycerophosphotidate, n-C16:0) (periplasm), EC 3.1.1.5
   1-hexadecanoyl-sn-glycerol 3-phosphate + H2O → Glycerol 3-phosphate + H+ + Hexadecanoate (n-C16:0)  (periplasm)
   Genes: WP_070176543.1

171. Phospholipase A2 (phosphatidate, n-C16:1) (periplasm)
   H2O + 1,2-dihexadec-9-enoyl-sn-glycerol 3-phosphate → 1-hexadec-9-enoyl-sn-glycerol 3-phosphate + H+ + Hexadecenoate (n-C16:1)  (periplasm)
   Genes: WP_070178085.1

172. Lysophospholipase L1 (2-acylglycerophosphotidate, n-C16:1) (periplasm)
   1-hexadec-9-enoyl-sn-glycerol 3-phosphate + H2O → Glycerol 3-phosphate + H+ + Hexadecenoate (n-C16:1)  (periplasm)
   Genes: WP_070176543.1

173. Phospholipase A2 (phosphatidate, n-C18:0) (periplasm), EC 3.1.1.4
   H2O + 1,2-dioctadecanoyl-sn-glycerol 3-phosphate → 1-octadecanoyl-sn-glycerol 3-phosphate + H+ + Octadecanoate (n-C18:0)  (periplasm)
   Genes: WP_070178085.1

174. Lysophospholipase L1 (2-acylglycerophosphotidate, n-C18:0) (periplasm), EC 3.1.1.5
   1-octadecanoyl-sn-glycerol 3-phosphate + H2O → Glycerol 3-phosphate + H+ + Octadecanoate (n-C18:0)  (periplasm)
   Genes: WP_070176543.1

175. Phospholipase A2 (phosphatidate, n-C18:1) (periplasm)
   H2O + 1,2-dioctadec-11-enoyl-sn-glycerol 3-phosphate → 1-octadec-11-enoyl-sn-glycerol 3-phosphate + H+ + Octadecenoate (n-C18:1)  (periplasm)
   Genes: WP_070178085.1

176. Lysophospholipase L1 (2-acylglycerophosphotidate, n-C18:1) (periplasm)
   1-octadec-11-enoyl-sn-glycerol 3-phosphate + H2O → Glycerol 3-phosphate + H+ + Octadecenoate (n-C18:1)  (periplasm)
   Genes: WP_070176543.1

177. Phospholipase A2 (phosphatidylethanolamine, n-C12:0) (periplasm)
   H2O + Phosphatidylethanolamine (didodecanoyl, n-C12:0) → 1-Acyl-sn-glycero-3-phosphoethanolamine (n-C12:0) + Dodecanoate (n-C12:0) + H+  (periplasm)
   Genes: WP_070178085.1

178. Lysophospholipase L1 (2-acylglycerophosphoethanolamine, n-C12:0) (periplasm)
   1-Acyl-sn-glycero-3-phosphoethanolamine (n-C12:0) + H2O → Dodecanoate (n-C12:0) + Sn-Glycero-3-phosphoethanolamine + H+  (periplasm)
   Genes: WP_070176543.1

179. Glycerophosphodiester phosphodiesterase (Glycerophosphoethanolamine), EC 3.1.4.46
   Sn-Glycero-3-phosphoethanolamine + H2O → Ethanolamine + Glycerol 3-phosphate + H+  (periplasm)
   Genes: WP_070174945.1

180. Phospholipase A2 (phosphatidylethanolamine, n-C14:0) (periplasm)
   H2O + Phosphatidylethanolamine (ditetradecanoyl, n-C14:0) → 1-Acyl-sn-glycero-3-phosphoethanolamine (n-C14:0) + H+ + Tetradecanoate (n-C14:0)  (periplasm)
   Genes: WP_070178085.1

181. Lysophospholipase L1 (2-acylglycerophosphoethanolamine, n-C14:0) (periplasm)
   1-Acyl-sn-glycero-3-phosphoethanolamine (n-C14:0) + H2O → Sn-Glycero-3-phosphoethanolamine + H+ + Tetradecanoate (n-C14:0)  (periplasm)
   Genes: WP_070176543.1

182. Phospholipase A2 (phosphatidylethanolamine, n-C14:1) (periplasm)
   H2O + Phosphatidylethanolamine (ditetradec-7-enoyl, n-C14:1) → 1-Acyl-sn-glycero-3-phosphoethanolamine (n-C14:1) + H+ + Tetradecenoate (n-C14:1)  (periplasm)
   Genes: WP_070178085.1

183. Lysophospholipase L1 (2-acylglycerophosphoethanolamine, n-C14:1) (periplasm)
   1-Acyl-sn-glycero-3-phosphoethanolamine (n-C14:1) + H2O → Sn-Glycero-3-phosphoethanolamine + H+ + Tetradecenoate (n-C14:1)  (periplasm)
   Genes: WP_070176543.1

184. Phospholipase A2 (phosphatidylethanolamine, n-C16:0) (periplasm)
   H2O + Phosphatidylethanolamine (dihexadecanoyl, n-C16:0) → 1-Acyl-sn-glycero-3-phosphoethanolamine (n-C16:0) + H+ + Hexadecanoate (n-C16:0)  (periplasm)
   Genes: WP_070178085.1

185. Lysophospholipase L1 (2-acylglycerophosphoethanolamine, n-C16:0) (periplasm)
   1-Acyl-sn-glycero-3-phosphoethanolamine (n-C16:0) + H2O → Sn-Glycero-3-phosphoethanolamine + H+ + Hexadecanoate (n-C16:0)  (periplasm)
   Genes: WP_070176543.1

186. Phospholipase A2 (phosphatidylethanolamine, n-C16:1) (periplasm)
   H2O + Phosphatidylethanolamine (dihexadec-9enoyl, n-C16:1) → 1-Acyl-sn-glycero-3-phosphoethanolamine (n-C16:1) + H+ + Hexadecenoate (n-C16:1)  (periplasm)
   Genes: WP_070178085.1

187. Lysophospholipase L1 (2-acylglycerophosphoethanolamine, n-C16:1) (periplasm)
   1-Acyl-sn-glycero-3-phosphoethanolamine (n-C16:1) + H2O → Sn-Glycero-3-phosphoethanolamine + H+ + Hexadecenoate (n-C16:1)  (periplasm)
   Genes: WP_070176543.1

188. Phospholipase A2 (phosphatidylethanolamine, n-C18:0) (periplasm)
   H2O + Phosphatidylethanolamine (dioctadecanoyl, n-C18:0) → 1-Acyl-sn-glycero-3-phosphoethanolamine (n-C18:0) + H+ + Octadecanoate (n-C18:0)  (periplasm)
   Genes: WP_070178085.1

189. Lysophospholipase L1 (2-acylglycerophosphoethanolamine, n-C18:0) (periplasm)
   1-Acyl-sn-glycero-3-phosphoethanolamine (n-C18:0) + H2O → Sn-Glycero-3-phosphoethanolamine + H+ + Octadecanoate (n-C18:0)  (periplasm)
   Genes: WP_070176543.1

190. Phospholipase A2 (phosphatidylethanolamine, n-C18:1) (periplasm)
   H2O + Phosphatidylethanolamine (dioctadec-11-enoyl, n-C18:1) → 1-Acyl-sn-glycero-3-phosphoethanolamine (n-C18:1) + H+ + Octadecenoate (n-C18:1)  (periplasm)
   Genes: WP_070178085.1

191. Lysophospholipase L1 (2-acylglycerophosphoethanolamine, n-C18:1) (periplasm)
   1-Acyl-sn-glycero-3-phosphoethanolamine (n-C18:1) + H2O → Sn-Glycero-3-phosphoethanolamine + H+ + Octadecenoate (n-C18:1)  (periplasm)
   Genes: WP_070176543.1